Organism: Hydra vulgaris. Proteins placed by automatic annotation (unreviewed entries).

Sub-pathway: S-adenosyl-L-methionine from L-methionine
Step 1 of 1: methionine adenosyltransferase (EC 2.5.1.6). Genes: MAT2A (T2MGQ7)
  L-methionine + ATP + H2O = S-adenosyl-L-methionine + phosphate + diphosphate [RHEA:21080]

Not placed at a step:
Other members. Genes: MAT2B (T2M458)

Pathway: S-adenosyl-L-methionine biosynthesis (amino-acid biosynthesis) in Hydra vulgaris.
